MapMan bin: Protein modification > cysteine disulfide formation > endoplasmic reticulum > protein disulfide isomerase (PDI-L)
Species: Brassica rapa
Database: MapMan bin assignment (PLAZA 5.0)
Identifier: 18.12.1.4
Parent bin: Protein modification > cysteine disulfide formation > endoplasmic reticulum

Genes assigned to this bin (10):
- BraA09t40250Z
- BraA02t07159Z
- BraA07t29239Z
- BraA06t23410Z
- BraA07t31818Z
- BraA08t34810Z
- BraA06t24876Z
- BraA10t43863Z
- BraA02t05714Z
- BraA08t32270Z
